Organism: Cenchrus purpureus
Source: MapMan bin assignment (PLAZA 5.0)

Genes assigned to this bin (4):
GWHGAORA015090, GWHGAORA015109, GWHGAORA015110, GWHGAORA058142

MapMan bin: Clade-specific metabolism > Brassicaceae > glucosinolate biosynthesis > methylthioalkylmalate isomerase heterodimer > large subunit
Identifier: 30.1.1.3.1
Parent bin: Clade-specific metabolism > Brassicaceae > glucosinolate biosynthesis > methylthioalkylmalate isomerase heterodimer
